Organism: Vibrio xiamenensis. Proteins placed by automatic annotation (unreviewed entries).

Member: 3-deoxy-8-phosphooctulonate synthase (EC 2.5.1.55). Genes: kdsA (SAMN04488136_11813, A0A1G8CZ81)
  D-arabinose 5-phosphate + phosphoenolpyruvate + H2O = 3-deoxy-alpha-D-manno-2-octulosonate-8-phosphate + phosphate [RHEA:14053]
Member: Kdo2-lipid IVA acyltransferase (EC 2.3.1.241). Genes: lpxL (SAMN04488136_12770, A0A1G8EZQ1)
  an alpha-Kdo-(2->4)-alpha-Kdo-(2->6)-lipid IVA + a fatty acyl-[ACP] = an alpha-Kdo-(2->4)-alpha-Kdo-(2->6)-(acyl)-lipid IVA + holo-[ACP] [RHEA:69396]
Member: acyl-Kdo2-lipid IVA acyltransferase (EC 2.3.1.243). Genes: lpxM (SAMN04488136_12751, A0A1G8EYJ2)
  an alpha-Kdo-(2->4)-alpha-Kdo-(2->6)-(acyl)-lipid IVA + a fatty acyl-[ACP] = an alpha-Kdo-(2->4)-alpha-Kdo-(2->6)-lipid A + holo-[ACP] [RHEA:69400]

Pathway: lipopolysaccharide biosynthesis (bacterial outer membrane biogenesis) in Vibrio xiamenensis.
